Fatty Acid Metabolism in Commensalibacter intestini A911
Subsystem of EMBL GEMs Commensalibacter intestini A911, a genome-scale metabolic model of Commensalibacter intestini A911. It holds 3 reactions.
The model file names no subsystems; reactions are grouped by the subsystem or pathway that their identifiers have in BiGG, VMH, KEGG or MetaCyc, so a group may be only a fragment of its pathway.

1. PLIPA1E160, EC 3.1.1.32
   H2O + Phosphatidylethanolamine (dihexadecanoyl, n-C16:0) => 2-Acyl-sn-glycero-3-phosphoethanolamine (n-C16:0) + H+ + Hexadecanoate (n-C16:0)  (cytosol)

2. PLIPA1E180, EC 3.1.1.32
   H2O + Phosphatidylethanolamine (dioctadecanoyl, n-C18:0) => 2-Acyl-sn-glycero-3-phosphoethanolamine (n-C18:0) + H+ + Octadecanoate (n-C18:0)  (cytosol)

3. FAS200
   3 H+ + Malonyl-CoA + 2 Nicotinamide adenine dinucleotide phosphate - reduced + Octadecanoate (n-C18:0) => CO2 + Coenzyme A + H2O + 2 Nicotinamide adenine dinucleotide phosphate + Arachidic acid  (cytosol)